Homologous recombination - Frigoriglobus tundricola
KEGG pathway ftj03440
Organism: Frigoriglobus tundricola (Prokaryotes > Bacteria > Planctomycetota > Frigoriglobus)
Projected from a reference pathway through KEGG orthologs, so not all of it need apply to this organism.
Class: Genetic Information Processing > Replication and repair

Homologous recombination (HR) is essential for the accurate repair of DNA double-strand breaks (DSBs), potentially lethal lesions. HR takes place in the late S-G2 phase of the cell cycle and involves the generation of a single-stranded region of DNA, followed by strand invasion, formation of a Holliday junction, DNA synthesis using the intact strand as a template, branch migration and resolution. It is investigated that RecA/Rad51 family proteins play a central role. The breast cancer susceptibility protein Brca2 and the RecQ helicase BLM (Bloom syndrome mutated) are tumor suppressors that maintain genome integrity, at least in part, through HR.

Genes
- FTUN_7005: Single-stranded-DNA-specific exonuclease RecJ [K07462; EC 3.1.-.-]
- FTUN_1779: Single-stranded DNA-binding protein [K03111]
- FTUN_7897: DNA recombination and repair protein RecO [K03584]
- FTUN_7091: Recombination protein RecR [K06187]
- FTUN_5029: RecA protein [K03553]
- FTUN_1633: DNA polymerase I [K02335; EC 2.7.7.7]
- FTUN_2892: hypothetical protein [K03550]
- FTUN_3706: hypothetical protein [K03550]
- FTUN_3710: Holliday junction ATP-dependent DNA helicase RuvB [K03551; EC 5.6.2.4]
- FTUN_3704: Crossover junction endodeoxyribonuclease RuvC [K01159; EC 3.1.21.10]
- FTUN_5743: RecD-like DNA helicase YrrC [K03581; EC 3.1.11.5]
- FTUN_2258: RecD-like DNA helicase YrrC [K03581; EC 3.1.11.5]
- FTUN_3380: DNA polymerase III alpha subunit [K02337; EC 2.7.7.7]
- FTUN_3742: DNA polymerase III beta subunit [K02338; EC 2.7.7.7]
- FTUN_7088: DNA polymerase III subunits gamma and tau [K02343; EC 2.7.7.7]
- FTUN_3092: DNA polymerase III delta subunit [K02340; EC 2.7.7.7]
- FTUN_8355: DNA polymerase III delta prime subunit [K02341; EC 2.7.7.7]
- FTUN_6487: Exonuclease [K02342; EC 2.7.7.7]
- FTUN_4298: Helicase PriA essential for oriC/DnaA-independent DNA replication [K04066; EC 5.6.2.4]
